stachyose degradation

Organism: Hordeum vulgare subsp. vulgare
Source: BarleyCyc enzyme list, placed on PMN pathways by enzyme name (computationally predicted pathway/genome database)

Steps:
1. stachyose + H2O => raffinose + α-D-galactopyranose (EC 3.2.1.22; RXN-11501)
   no enzyme is linked to this step in the database
2. raffinose + H2O => α-D-galactopyranose + sucrose (EC 3.2.1; RXN-11502)
   no enzyme is linked to this step in the database
3. α-D-galactopyranose + ATP => H+ + α-D-galactose 1-phosphate + ADP (EC 2.7.1.6; GALACTOKIN-RXN)
   enzyme: galactokinase, encoded by HORVU.MOREX.r3.5HG0529320
   follows step 4
4. H+ + α-D-galactose 1-phosphate + UTP => UDP-α-D-galactose + diphosphate (EC 2.7.7.10, 2.7.7.64; UTPHEXPURIDYLYLTRANS-RXN)
   enzyme: UDP-galactose pyrophosphorylase, encoded by HORVU.MOREX.r3.6HG0613350, HORVU.MOREX.r3.7HG0727500
   follows step 5
5. UDP-α-D-galactose <=> UDP-α-D-glucose (EC 5.1.3.2; UDPGLUCEPIM-RXN)
   enzyme: UDP-glucose 4-epimerase, encoded by HORVU.MOREX.r3.5HG0498000, HORVU.MOREX.r3.1HG0095170, HORVU.MOREX.r3.5HG0473520
6. UDP-α-D-glucose + α-D-galactose 1-phosphate => UDP-α-D-galactose + α-D-glucopyranose 1-phosphate (EC 2.7.7.12; GALACTURIDYLYLTRANS-RXN)
   no enzyme is linked to this step in the database
   follows step 3
7. α-D-glucopyranose 1-phosphate + UTP + H+ <=> UDP-α-D-glucose + diphosphate (EC 2.7.7.64, 2.7.7.9; GLUC1PURIDYLTRANS-RXN)
   no enzyme is linked to this step in the database
   follows step 5, 3

Genes (6): HORVU.MOREX.r3.5HG0529320, HORVU.MOREX.r3.6HG0613350, HORVU.MOREX.r3.7HG0727500, HORVU.MOREX.r3.5HG0498000, HORVU.MOREX.r3.1HG0095170, HORVU.MOREX.r3.5HG0473520

Identifier: PWY-6527
Pathway class: Sugar Degradation
Evidence in the reference record: computational

Summary (from the reference record of this pathway):
Translocation of raffinose and stachyose is pronounced in members of the Cucurbitaceae family. One of the photosynthetic products in Cucurbitaceae is translocated as raffinose and stachyose [PMID 12943544]. Galactose metabolism in fruits is poorly understood as compared to sucrose metabolism, Cucurbitaceae plants are excellent models to elucidate the various pathways of galactose metabolism, particularly those involved in fruit ripening [PMID 16829585]. This pathway describes the degradation of stachyose and raffinose and recruitment of α-D-galactose into the fruit sink where a series of enzymes phosphorylate them. Free galactose is not present in the sink tissues. The raffinose and stachyose oligosaccharides are first subjected to α-galactosidase activity, which release free galactose into the sink tissue. The pathway begins by the hydrolytic removal of α-D-galactose and is translocated into the fruit sink [PMID 16662141].
